Pathway: Tyrosine metabolism - Plantibacter flavus
KEGG pathway pflu00350
Organism: Plantibacter flavus (Prokaryotes > Bacteria > Actinomycetota > Plantibacter)
Projected from a reference pathway through KEGG orthologs, so not all of it need apply to this organism.
Only part of this genome's gene assignments is listed here.
Class: Metabolism > Amino acid metabolism

Reactions
* L-Tyrosine <=> 3-(4-Hydroxyphenyl)pyruvate. L-Tyrosine + 2-Oxoglutarate <=> 3-(4-Hydroxyphenyl)pyruvate + L-Glutamate (R00734, EC 2.6.1.1, 2.6.1.9). Catalysed by aspartate aminotransferase: BWO91_16055; histidinol-phosphate aminotransferase: BWO91_18880.
* Tyramine => 4-Hydroxyphenylacetaldehyde. Tyramine + H2O + Oxygen <=> 4-Hydroxyphenylacetaldehyde + Ammonia + Hydrogen peroxide (R02382, EC 1.4.3.21). Catalysed by primary-amine oxidase: BWO91_19565.
* Dopamine => 3,4-Dihydroxyphenylacetaldehyde. Dopamine + H2O + Oxygen <=> 3,4-Dihydroxyphenylacetaldehyde + Ammonia + Hydrogen peroxide (R04300, EC 1.4.3.21). Catalysed by primary-amine oxidase: BWO91_19565.
